Organism: Aequorivita ciconiae. Proteins placed by automatic annotation (unreviewed entries).

Sub-pathway: 2-hydroxy-3-oxobutyl phosphate from D-ribulose 5-phosphate
Step 1 of 1: 3,4-dihydroxy-2-butanone-4-phosphate synthase (EC 4.1.99.12). Genes: ribB (EI546_01355, A0A410FZJ9)
  D-ribulose 5-phosphate = (2S)-2-hydroxy-3-oxobutyl phosphate + formate + H(+) [RHEA:18457]

Sub-pathway: 5-amino-6-(D-ribitylamino)uracil from GTP
Step 2 of 4: diaminohydroxyphosphoribosylaminopyrimidine deaminase (EC 3.5.4.26); 5-amino-6-(5-phosphoribosylamino)uracil reductase (EC 1.1.1.193). Genes: ribD (EI546_02555, A0A410G080)
  2,5-diamino-6-hydroxy-4-(5-phosphoribosylamino)-pyrimidine + H2O + H(+) = 5-amino-6-(5-phospho-D-ribosylamino)uracil + NH4(+) [RHEA:21868]
  5-amino-6-(5-phospho-D-ribitylamino)uracil + NADP(+) = 5-amino-6-(5-phospho-D-ribosylamino)uracil + NADPH + H(+) [RHEA:17845]

Sub-pathway: riboflavin from 2-hydroxy-3-oxobutyl phosphate and 5-amino-6-(D-ribitylamino)uracil
Step 1 of 2: 6,7-dimethyl-8-ribityllumazine synthase (EC 2.5.1.78). Genes: ribH (EI546_06240, A0A410G276)
  (2S)-2-hydroxy-3-oxobutyl phosphate + 5-amino-6-(D-ribitylamino)uracil = 6,7-dimethyl-8-(1-D-ribityl)lumazine + phosphate + 2 H2O + H(+) [RHEA:26152]

Pathway: riboflavin biosynthesis (cofactor biosynthesis) in Aequorivita ciconiae.
